UMP biosynthesis via de novo pathway in Micromonospora echinaurantiaca

Class: Pyrimidine metabolism. Proteins placed by automatic annotation (unreviewed entries).

Sub-pathway: (S)-dihydroorotate from bicarbonate
Step 1 of 3: carbamoyl-phosphate synthase (glutamine-hydrolyzing) (EC 6.3.5.5); glutaminase (EC 3.5.1.2). Genes: carA (GA0070609_3603, A0A1C5IPB6)
  hydrogencarbonate + L-glutamine + 2 ATP + H2O = carbamoyl phosphate + L-glutamate + 2 ADP + phosphate + 2 H(+) [RHEA:18633]
  L-glutamine + H2O = L-glutamate + NH4(+) [RHEA:15889]
Step 1 of 3: carbamoyl-phosphate synthase (glutamine-hydrolyzing) (EC 6.3.5.5); carbamoyl-phosphate synthase (ammonia) (EC 6.3.4.16). Genes: carB (GA0070609_3602, A0A1C5IQR9)
  hydrogencarbonate + L-glutamine + 2 ATP + H2O = carbamoyl phosphate + L-glutamate + 2 ADP + phosphate + 2 H(+) [RHEA:18633]
  hydrogencarbonate + NH4(+) + 2 ATP = carbamoyl phosphate + 2 ADP + phosphate + 2 H(+) [RHEA:18029]
Step 2 of 3: aspartate carbamoyltransferase (EC 2.1.3.2). Genes: pyrB (GA0070609_3605, A0A1C5IPD3)
  carbamoyl phosphate + L-aspartate = N-carbamoyl-L-aspartate + phosphate + H(+) [RHEA:20013]
Step 3 of 3: dihydroorotase (EC 3.5.2.3). Genes: pyrC (GA0070609_3604, A0A1C5IQ84)
  (S)-dihydroorotate + H2O = N-carbamoyl-L-aspartate + H(+) [RHEA:24296]

Sub-pathway: orotate from (S)-dihydroorotate (quinone route)
Step 1 of 1: dihydroorotate dehydrogenase (quinone) (EC 1.3.5.2). Genes: pyrD (GA0070609_3601, A0A1C5IP64)
  (S)-dihydroorotate + a quinone = orotate + a quinol [RHEA:30187]

Sub-pathway: UMP from orotate
Step 1 of 2: orotate phosphoribosyltransferase (EC 2.4.2.10). Genes: pyrE (GA0070609_6023, A0A1C5KAH0)
  orotidine 5'-phosphate + diphosphate = orotate + 5-phospho-alpha-D-ribose 1-diphosphate [RHEA:10380]
Step 2 of 2: orotidine-5'-phosphate decarboxylase (EC 4.1.1.23). Genes: pyrF (GA0070609_3599, A0A1C5IP79)
  orotidine 5'-phosphate + H(+) = UMP + CO2 [RHEA:11596]
